Organism: Malus domestica
Source: MapMan bin assignment (PLAZA 5.0)

Component eIF4E (3):
MD10G1268700, MD05G1292800, MD10G1268600

Component eIF4G (4):
MD07G1094300, MD07G1093700, MD07G1094400, MD02G1222000

MapMan bin: Protein biosynthesis > translation initiation > mRNA loading > eIF4F mRNA unwinding complex
Identifier: 17.4.2.3
Parent bin: Protein biosynthesis > translation initiation > mRNA loading
Child terms with annotated genes: Protein biosynthesis > translation initiation > mRNA loading > eIF4F mRNA unwinding complex > component eIF4E (3); Protein biosynthesis > translation initiation > mRNA loading > eIF4F mRNA unwinding complex > component eIF4G (4)
